# Protein homeostasis > ubiquitin-proteasome system > 26S proteasome > 20S core particle > beta-type components > component beta type-6

Organism: Marchantia polymorpha
Source: MapMan bin assignment (MapMan store resource 538)

Genes assigned to this bin (1):
- mapoly0019s0015

Identifier: 19.2.5.1.2.6
Parent bin: Protein homeostasis > ubiquitin-proteasome system > 26S proteasome > 20S core particle > beta-type components
